Sevir.3G148000 targets (part 2 of 2)
Setaria viridis, PlantRegMap

Method: promoter motif matches that lie in conserved elements or pass the FunTFBS conservation filter

Targets with a motif in a conserved element, continued:
Sevir.1G206200, Sevir.1G342300, Sevir.7G187000, Sevir.1G349800, Sevir.8G178000, Sevir.2G353500, Sevir.1G195300, Sevir.1G100900, Sevir.9G321800, Sevir.4G068400, Sevir.2G194600, Sevir.9G561700, Sevir.4G290900, Sevir.9G517100, Sevir.7G209300, Sevir.9G387100, Sevir.3G347000, Sevir.5G240000, Sevir.1G290500, Sevir.6G151000, Sevir.3G034400, Sevir.5G240100, Sevir.7G209700, Sevir.3G144200, Sevir.3G209000,
Sevir.1G382300, Sevir.5G317300, Sevir.2G393000, Sevir.5G108400, Sevir.7G119800, Sevir.6G010600, Sevir.6G259400, Sevir.7G316800, Sevir.9G415400, Sevir.5G061400, Sevir.1G261500, Sevir.2G011800, Sevir.8G009200, Sevir.7G226200, Sevir.5G431200, Sevir.8G107800, Sevir.9G518100, Sevir.2G238000, Sevir.5G187500, Sevir.3G310400, Sevir.9G533000, Sevir.3G063200, Sevir.2G239000, Sevir.6G171000, Sevir.6G068300,
Sevir.9G239500, Sevir.9G339700, Sevir.3G319300, Sevir.3G028300, Sevir.2G095800, Sevir.5G308700, Sevir.5G418500, Sevir.9G406800, Sevir.5G175700, Sevir.5G326600, Sevir.5G454200, Sevir.3G214500, Sevir.2G296900, Sevir.4G083000, Sevir.9G114200, Sevir.7G228300, Sevir.1G348100, Sevir.8G033900, Sevir.1G085000, Sevir.1G078600, Sevir.2G069300, Sevir.3G040400, Sevir.4G053700, Sevir.3G297400, Sevir.7G086600,
Sevir.3G139200, Sevir.5G005500, Sevir.3G177700, Sevir.4G022800, Sevir.3G373500, Sevir.4G269200, Sevir.2G140200, Sevir.6G076600, Sevir.9G155000, Sevir.7G115800, Sevir.9G320200, Sevir.1G370700, Sevir.3G292200, Sevir.4G275200, Sevir.5G408500, Sevir.2G000800, Sevir.6G044800, Sevir.9G090400, Sevir.1G275900, Sevir.6G065500, Sevir.5G127800, Sevir.1G355200, Sevir.7G051800, Sevir.7G180200, Sevir.5G062200,
Sevir.5G255300, Sevir.9G152400, Sevir.2G358400, Sevir.3G214700, Sevir.5G264200, Sevir.2G063300, Sevir.7G123800, Sevir.1G093300, Sevir.4G038600, Sevir.9G096000, Sevir.4G068300, Sevir.5G119900, Sevir.9G025700, Sevir.2G401000, Sevir.1G006900, Sevir.2G327200, Sevir.1G009700, Sevir.7G038000, Sevir.5G340900, Sevir.4G044900, Sevir.8G062400, Sevir.3G358800, Sevir.9G336600, Sevir.3G355000, Sevir.2G005100,
Sevir.9G020400, Sevir.2G422700, Sevir.4G165500, Sevir.5G356100, Sevir.9G127100, Sevir.1G293300, Sevir.5G111000, Sevir.1G380000, Sevir.1G252400, Sevir.9G071100, Sevir.5G214800, Sevir.9G551000, Sevir.3G230800, Sevir.7G315600, Sevir.2G447400, Sevir.9G233300, Sevir.6G084100, Sevir.5G095800, Sevir.3G231900, Sevir.7G042100, Sevir.8G128700, Sevir.4G057200, Sevir.4G294700, Sevir.3G192200, Sevir.1G019900,
Sevir.5G359700, Sevir.9G098700, Sevir.9G308000, Sevir.1G084100, Sevir.1G377500, Sevir.3G211500, Sevir.5G375700, Sevir.9G015000, Sevir.3G089200, Sevir.9G044700, Sevir.3G316300, Sevir.2G428400, Sevir.7G312600, Sevir.3G081500, Sevir.9G090500, Sevir.6G010100, Sevir.4G208000, Sevir.3G015900, Sevir.1G228500, Sevir.9G506800, Sevir.8G050600, Sevir.3G072700, Sevir.1G069300, Sevir.9G027300, Sevir.1G322500,
Sevir.8G083600, Sevir.6G112000, Sevir.5G114000, Sevir.1G338500, Sevir.6G044700, Sevir.5G214200, Sevir.2G172900, Sevir.2G353300, Sevir.1G218100, Sevir.9G328100, Sevir.9G103200, Sevir.7G142900, Sevir.7G200600, Sevir.5G121400, Sevir.5G003400, Sevir.9G085400, Sevir.2G261500, Sevir.3G260900, Sevir.1G212600, Sevir.9G507000, Sevir.2G439900, Sevir.3G405900, Sevir.3G075700, Sevir.3G387800, Sevir.1G381600,
Sevir.1G176000, Sevir.7G030000, Sevir.5G471500, Sevir.3G077000, Sevir.4G234700, Sevir.7G107700, Sevir.6G194000, Sevir.9G349700, Sevir.5G256700, Sevir.3G341700, Sevir.5G143000, Sevir.8G118900, Sevir.1G100700, Sevir.1G375900, Sevir.9G347500, Sevir.4G040700, Sevir.4G125400, Sevir.7G010000, Sevir.9G310600, Sevir.1G264500, Sevir.9G469400, Sevir.3G023500, Sevir.3G152800, Sevir.5G475900, Sevir.5G074700,
Sevir.3G361300, Sevir.5G402000, Sevir.9G532100, Sevir.1G227800, Sevir.1G000600, Sevir.9G571300, Sevir.3G359500, Sevir.2G448700, Sevir.1G088400, Sevir.3G009000, Sevir.5G462000, Sevir.3G171900, Sevir.7G016400, Sevir.3G408700, Sevir.3G344100, Sevir.9G101000, Sevir.2G364700, Sevir.4G254900, Sevir.4G147200, Sevir.2G026300, Sevir.1G335600, Sevir.2G045600, Sevir.2G305200, Sevir.2G017900, Sevir.2G394800,
Sevir.3G263600, Sevir.2G423300, Sevir.5G095200, Sevir.9G036600, Sevir.5G303800, Sevir.9G006200, Sevir.2G197100, Sevir.4G287000, Sevir.2G086500, Sevir.5G074000, Sevir.5G095300, Sevir.1G302600, Sevir.1G357600, Sevir.2G260000, Sevir.1G046700, Sevir.6G060600, Sevir.1G036900, Sevir.5G343600, Sevir.8G180200, Sevir.8G055100, Sevir.7G250200, Sevir.9G531000, Sevir.3G193800, Sevir.9G324100, Sevir.1G013300,
Sevir.3G333500, Sevir.9G018700, Sevir.3G040800, Sevir.5G278100, Sevir.7G241000, Sevir.1G370900, Sevir.5G097800, Sevir.4G002500, Sevir.3G349000, Sevir.9G012300, Sevir.2G401300, Sevir.3G059800, Sevir.5G139700, Sevir.3G105500, Sevir.2G333200, Sevir.7G325300, Sevir.5G356800, Sevir.5G058500, Sevir.6G085000, Sevir.1G072200, Sevir.2G212300, Sevir.1G353900, Sevir.9G356300, Sevir.2G366900, Sevir.2G032200,
Sevir.5G228400, Sevir.2G443200, Sevir.5G155300, Sevir.1G245300, Sevir.9G505900, Sevir.4G242400, Sevir.1G017500, Sevir.3G031800, Sevir.3G227200, Sevir.6G220000, Sevir.1G117200, Sevir.5G322400, Sevir.9G189600, Sevir.6G035200, Sevir.2G259000, Sevir.1G227900, Sevir.2G129100, Sevir.5G377500, Sevir.3G206700, Sevir.7G057900, Sevir.9G558400, Sevir.1G302800, Sevir.5G102400, Sevir.4G068700, Sevir.2G129200,
Sevir.7G166200, Sevir.9G058600, Sevir.9G100500, Sevir.5G019000, Sevir.5G429800, Sevir.6G101400, Sevir.9G097800, Sevir.2G392500, Sevir.9G099200, Sevir.7G012400, Sevir.9G336100, Sevir.5G184000, Sevir.5G287600, Sevir.1G038800, Sevir.5G445300, Sevir.2G363600, Sevir.1G006000, Sevir.2G362800, Sevir.5G126500, Sevir.6G166800, Sevir.9G171200, Sevir.4G018600, Sevir.1G217700, Sevir.1G201900, Sevir.1G079800,
Sevir.5G346300, Sevir.5G213400, Sevir.5G435000, Sevir.1G377400, Sevir.5G396200, Sevir.9G120300, Sevir.2G069900, Sevir.9G521800, Sevir.1G026000, Sevir.1G333600, Sevir.2G411300, Sevir.5G189000, Sevir.1G212900, Sevir.3G065100, Sevir.1G384200, Sevir.6G248300, Sevir.9G497900, Sevir.2G425200, Sevir.8G083200, Sevir.6G058200, Sevir.5G040600, Sevir.7G180700, Sevir.1G334900, Sevir.3G035500, Sevir.7G141300,
Sevir.9G081100, Sevir.3G174200, Sevir.2G189800, Sevir.7G275900, Sevir.4G255200, Sevir.9G049900, Sevir.7G115900, Sevir.1G218300, Sevir.6G145500, Sevir.3G028000, Sevir.2G040100, Sevir.4G296800, Sevir.2G253100, Sevir.8G094700, Sevir.8G035800, Sevir.4G273200, Sevir.2G129300, Sevir.9G317900, Sevir.5G389900, Sevir.2G327300, Sevir.9G089300, Sevir.3G377600, Sevir.5G302200, Sevir.4G226500, Sevir.1G076300,
Sevir.1G249700, Sevir.2G382000, Sevir.7G338300, Sevir.2G072400, Sevir.5G119200, Sevir.5G296700, Sevir.9G263100, Sevir.3G115500, Sevir.7G130100, Sevir.1G197300, Sevir.9G035700, Sevir.5G084300, Sevir.5G249900, Sevir.8G150000, Sevir.1G051100, Sevir.3G285000, Sevir.5G332400, Sevir.3G188300, Sevir.5G446800, Sevir.1G096200, Sevir.7G304200, Sevir.3G027300, Sevir.3G316400, Sevir.9G202400, Sevir.5G091600,
Sevir.8G175400, Sevir.7G244800, Sevir.2G167000, Sevir.9G142200, Sevir.9G212700, Sevir.1G275700, Sevir.4G155400, Sevir.5G282700, Sevir.9G229100, Sevir.2G115700, Sevir.1G119800, Sevir.9G202300, Sevir.5G401100, Sevir.5G324400, Sevir.1G088800, Sevir.5G265900, Sevir.2G100000, Sevir.4G216300, Sevir.3G294400, Sevir.4G209800, Sevir.2G343600, Sevir.1G215000, Sevir.4G255800, Sevir.3G056300, Sevir.2G047600,
Sevir.2G057800, Sevir.1G015600, Sevir.1G379700, Sevir.2G236600, Sevir.6G232800, Sevir.9G367300, Sevir.8G180800, Sevir.9G005700, Sevir.5G427900, Sevir.3G373700, Sevir.6G143400, Sevir.3G327800, Sevir.5G344000, Sevir.5G319500, Sevir.2G243100, Sevir.4G155300, Sevir.9G301800, Sevir.6G247200, Sevir.1G329700, Sevir.1G026100, Sevir.7G160100, Sevir.5G370500, Sevir.3G095400, Sevir.6G152700, Sevir.2G449500,
Sevir.1G103500, Sevir.5G023700, Sevir.9G477600, Sevir.5G094800, Sevir.5G372900, Sevir.9G152000, Sevir.1G033100, Sevir.4G210700, Sevir.1G140500, Sevir.9G507100, Sevir.4G130000, Sevir.9G449000, Sevir.5G342800, Sevir.5G321400, Sevir.5G165500, Sevir.1G359200, Sevir.6G010500, Sevir.2G451300, Sevir.3G256000, Sevir.2G032100, Sevir.4G039800, Sevir.9G289600, Sevir.7G169600, Sevir.3G210000, Sevir.9G119800,
Sevir.2G047100, Sevir.2G264100, Sevir.5G465700, Sevir.9G199100, Sevir.8G238000, Sevir.1G261800, Sevir.9G546700, Sevir.1G030900, Sevir.4G144800, Sevir.2G117300, Sevir.8G151700, Sevir.1G348200, Sevir.1G374100, Sevir.2G381100, Sevir.7G332300, Sevir.5G332500, Sevir.5G187700, Sevir.2G434000, Sevir.9G420800, Sevir.9G419500, Sevir.2G365900, Sevir.9G454500, Sevir.1G066900, Sevir.7G213200, Sevir.5G359800,
Sevir.9G538100, Sevir.8G050100, Sevir.6G113300, Sevir.5G455000, Sevir.2G288800, Sevir.5G386400, Sevir.5G331100, Sevir.4G261400, Sevir.3G001800, Sevir.4G004600, Sevir.9G256400, Sevir.9G009200, Sevir.9G485100, Sevir.7G225200, Sevir.3G391600, Sevir.5G426900, Sevir.5G028200, Sevir.8G154300, Sevir.2G145600, Sevir.6G057400, Sevir.1G232800, Sevir.2G167100, Sevir.3G113900, Sevir.4G055800, Sevir.5G017500,
Sevir.9G574300, Sevir.1G258100, Sevir.3G091800, Sevir.9G463800, Sevir.5G135100, Sevir.9G579500, Sevir.3G019900, Sevir.9G361800, Sevir.2G433600, Sevir.5G040500, Sevir.1G294300, Sevir.1G349700, Sevir.7G112700, Sevir.2G050200, Sevir.1G049200, Sevir.7G085800, Sevir.9G127200, Sevir.9G500600, Sevir.6G002300, Sevir.1G262000, Sevir.1G206100, Sevir.5G216500, Sevir.5G353200, Sevir.6G024700, Sevir.9G028900,
Sevir.6G199700, Sevir.1G324300, Sevir.1G058000, Sevir.3G409300, Sevir.6G115100, Sevir.1G319900, Sevir.9G224000, Sevir.2G418100, Sevir.1G093500, Sevir.3G290000, Sevir.5G271400, Sevir.3G124500, Sevir.7G164400, Sevir.6G047300, Sevir.9G526100, Sevir.7G238100, Sevir.2G258500, Sevir.4G154400, Sevir.9G179700, Sevir.9G049500, Sevir.2G292100, Sevir.6G164400, Sevir.4G236800, Sevir.2G288100, Sevir.5G185800,
Sevir.7G195200, Sevir.9G179100, Sevir.5G360800, Sevir.6G100900, Sevir.2G243200, Sevir.9G416900, Sevir.1G358700, Sevir.3G101000, Sevir.8G156900, Sevir.9G537400, Sevir.9G254500, Sevir.5G145900, Sevir.5G352900, Sevir.3G075600, Sevir.2G057600, Sevir.7G159300, Sevir.1G099100, Sevir.3G063300, Sevir.2G382800, Sevir.9G109100, Sevir.9G544700, Sevir.3G101200, Sevir.7G109000, Sevir.2G425800, Sevir.2G282200,
Sevir.3G166900, Sevir.5G137400, Sevir.8G103000, Sevir.9G093600, Sevir.1G220600, Sevir.3G261300, Sevir.8G019000, Sevir.9G202100, Sevir.1G302700, Sevir.9G309400, Sevir.3G172900, Sevir.2G381200, Sevir.2G265400, Sevir.5G202700, Sevir.9G355500, Sevir.7G212200, Sevir.1G365900, Sevir.8G237600, Sevir.9G320100, Sevir.4G087000, Sevir.2G430000, Sevir.2G433700, Sevir.2G041600, Sevir.9G060100, Sevir.1G184700,
Sevir.8G234100, Sevir.7G113500, Sevir.4G281600, Sevir.5G071300, Sevir.8G015800, Sevir.6G092700, Sevir.2G351900, Sevir.1G372000, Sevir.3G224900, Sevir.8G020700, Sevir.3G326100, Sevir.1G100000, Sevir.9G151600, Sevir.6G076400, Sevir.1G153200, Sevir.3G011200, Sevir.5G272400, Sevir.9G040600, Sevir.1G320400, Sevir.3G054500, Sevir.8G241300, Sevir.5G144800, Sevir.9G098800, Sevir.5G304800, Sevir.9G412500,
Sevir.5G104100, Sevir.1G302100, Sevir.4G052500, Sevir.4G096400, Sevir.7G079200, Sevir.3G402500, Sevir.6G218900, Sevir.1G239900, Sevir.1G371900, Sevir.1G080500, Sevir.2G042300, Sevir.5G457100, Sevir.7G332700, Sevir.3G283500, Sevir.9G322200, Sevir.5G032500, Sevir.9G124400, Sevir.7G283800, Sevir.9G440900, Sevir.9G572200, Sevir.1G298900, Sevir.9G061700, Sevir.9G549000, Sevir.5G460300, Sevir.9G145900,
Sevir.8G198000, Sevir.8G242900, Sevir.7G245800, Sevir.4G038700, Sevir.2G143700, Sevir.1G085900, Sevir.5G153300, Sevir.9G064900, Sevir.3G170200, Sevir.2G425900, Sevir.1G054600, Sevir.5G282500, Sevir.3G276500, Sevir.7G030100, Sevir.2G073000, Sevir.7G283200, Sevir.5G456000, Sevir.3G180500, Sevir.4G037100, Sevir.1G136500, Sevir.5G406100, Sevir.5G337400, Sevir.3G209400, Sevir.8G169100, Sevir.5G460100,
Sevir.3G265500, Sevir.4G229000, Sevir.2G374700, Sevir.3G209800, Sevir.8G229700, Sevir.5G178300, Sevir.2G331300, Sevir.9G229200, Sevir.7G141500, Sevir.4G150400, Sevir.9G389200, Sevir.9G564400, Sevir.5G317100, Sevir.1G241000, Sevir.9G457200, Sevir.8G051300, Sevir.1G054400, Sevir.4G235800, Sevir.9G216200, Sevir.9G231400, Sevir.4G295900, Sevir.7G246100, Sevir.2G138900, Sevir.1G336300, Sevir.4G105600,
Sevir.3G069300, Sevir.1G199500, Sevir.3G306000, Sevir.5G095700, Sevir.2G194300, Sevir.5G343500, Sevir.1G269300, Sevir.2G344600, Sevir.2G031800, Sevir.2G384400, Sevir.9G328000, Sevir.8G154400, Sevir.2G050500, Sevir.5G472800, Sevir.1G000300, Sevir.5G044700, Sevir.6G165900, Sevir.7G323300, Sevir.7G090400, Sevir.8G263000, Sevir.5G445700, Sevir.2G203100, Sevir.1G252700, Sevir.5G341400, Sevir.9G189300,
Sevir.1G310000, Sevir.5G034900, Sevir.8G178200, Sevir.4G267900, Sevir.6G136600, Sevir.2G442100, Sevir.6G028900, Sevir.9G101500, Sevir.1G300000, Sevir.2G417900, Sevir.5G139900, Sevir.9G464800, Sevir.9G515500, Sevir.1G356100, Sevir.1G338600, Sevir.9G493600, Sevir.4G218600, Sevir.5G400600, Sevir.2G372500, Sevir.9G239000, Sevir.9G240500, Sevir.9G547300, Sevir.9G000300, Sevir.5G395800, Sevir.3G201800,
Sevir.1G072600, Sevir.5G393200, Sevir.3G087100, Sevir.6G185300, Sevir.2G283400, Sevir.7G157900, Sevir.3G199700, Sevir.4G056100, Sevir.1G244500, Sevir.7G314500, Sevir.5G279800, Sevir.4G201500, Sevir.2G236700, Sevir.7G144100, Sevir.5G349000, Sevir.1G002100, Sevir.3G397500, Sevir.6G187000, Sevir.5G108800, Sevir.1G172400, Sevir.8G016900, Sevir.6G033400, Sevir.9G355100, Sevir.3G167900, Sevir.9G532500,
Sevir.4G081600, Sevir.5G248300, Sevir.9G230900, Sevir.9G001600, Sevir.8G000800, Sevir.6G260100, Sevir.5G270900, Sevir.8G068100, Sevir.9G057200, Sevir.2G097500, Sevir.7G134100, Sevir.9G470500, Sevir.7G237500, Sevir.1G364900, Sevir.6G084200, Sevir.5G324000, Sevir.4G294200, Sevir.1G206500, Sevir.1G095000, Sevir.3G080200, Sevir.5G354500, Sevir.9G379000, Sevir.9G201400, Sevir.1G187600, Sevir.1G067500,
Sevir.5G037800, Sevir.6G011700, Sevir.3G121600, Sevir.6G074800, Sevir.2G212800, Sevir.2G390700, Sevir.6G002900, Sevir.9G151800, Sevir.9G310700, Sevir.2G250100, Sevir.9G080500, Sevir.1G379200, Sevir.3G032400, Sevir.3G376500, Sevir.9G009300, Sevir.3G005300, Sevir.3G006800, Sevir.7G145600, Sevir.5G064600, Sevir.7G081600, Sevir.9G244100, Sevir.5G025000, Sevir.2G446100, Sevir.2G377600, Sevir.9G548100,
Sevir.2G385500, Sevir.9G317600, Sevir.5G118000, Sevir.3G067400, Sevir.1G197500, Sevir.9G098900, Sevir.9G524100, Sevir.6G230300, Sevir.8G038700, Sevir.9G163900, Sevir.2G080700, Sevir.2G315700, Sevir.5G373300, Sevir.7G336300, Sevir.9G201600, Sevir.5G286600, Sevir.9G066000, Sevir.1G366200, Sevir.9G252000, Sevir.5G433000, Sevir.3G368300, Sevir.5G119400, Sevir.1G028100, Sevir.9G027500, Sevir.4G037500,
Sevir.9G049600, Sevir.9G113800, Sevir.4G219800, Sevir.6G102900, Sevir.1G278400, Sevir.9G407000, Sevir.1G088300, Sevir.1G337300, Sevir.5G152000, Sevir.8G065400, Sevir.8G062500, Sevir.1G364000, Sevir.2G423200, Sevir.6G191000, Sevir.5G375400, Sevir.7G106900, Sevir.7G245700, Sevir.9G153500, Sevir.1G049000, Sevir.5G353900, Sevir.9G439100, Sevir.9G291200, Sevir.2G410100, Sevir.7G300400, Sevir.3G045400,
Sevir.1G303100, Sevir.9G032000, Sevir.6G035300, Sevir.6G167000, Sevir.3G373600, Sevir.2G241300, Sevir.3G079700, Sevir.2G144600, Sevir.1G112000, Sevir.8G007100, Sevir.7G307600, Sevir.7G305700, Sevir.7G266500, Sevir.5G043400, Sevir.2G094800, Sevir.8G082000, Sevir.7G124200, Sevir.3G192400, Sevir.9G497100, Sevir.9G138400, Sevir.2G404100, Sevir.3G025600, Sevir.5G087600, Sevir.9G418600, Sevir.3G049900,
Sevir.9G345200, Sevir.9G389500, Sevir.1G042400, Sevir.1G094200, Sevir.1G169900, Sevir.1G242300, Sevir.9G268100, Sevir.5G137500, Sevir.9G071200, Sevir.3G065200, Sevir.9G003800, Sevir.7G286000, Sevir.1G300200, Sevir.1G263900, Sevir.1G102700, Sevir.5G228500, Sevir.7G234000, Sevir.9G402800, Sevir.7G094600, Sevir.5G430100, Sevir.9G154200, Sevir.3G348900, Sevir.4G037700, Sevir.9G500200, Sevir.1G115800,
Sevir.2G295100, Sevir.1G176400, Sevir.5G186300, Sevir.5G401600, Sevir.8G156500, Sevir.7G041400, Sevir.2G003100, Sevir.9G426700, Sevir.9G442100, Sevir.3G379100, Sevir.9G045900, Sevir.5G253800, Sevir.9G409800, Sevir.2G291800, Sevir.9G399400, Sevir.3G415100, Sevir.3G167400, Sevir.5G313500, Sevir.2G361700, Sevir.5G102300, Sevir.5G358000, Sevir.9G071400, Sevir.9G054000, Sevir.4G037200, Sevir.5G384800,
Sevir.1G051800, Sevir.5G281700, Sevir.7G265000, Sevir.1G090500, Sevir.9G259500, Sevir.9G580600, Sevir.9G575700, Sevir.9G419000, Sevir.9G505700, Sevir.8G154700, Sevir.4G215400, Sevir.5G369600, Sevir.3G264200, Sevir.5G155200, Sevir.9G094300, Sevir.5G396300, Sevir.2G441000, Sevir.1G356800, Sevir.4G018700, Sevir.4G161700, Sevir.8G045300, Sevir.8G207800, Sevir.9G076800, Sevir.7G112100, Sevir.6G081100,
Sevir.9G517400, Sevir.1G172300, Sevir.2G356500, Sevir.5G219400, Sevir.8G227200, Sevir.5G144300, Sevir.4G094000, Sevir.2G016300, Sevir.2G223200, Sevir.7G134300, Sevir.5G224800, Sevir.1G250100, Sevir.9G034900, Sevir.9G415500, Sevir.9G492200, Sevir.5G054700, Sevir.3G004700, Sevir.1G098600, Sevir.9G314700, Sevir.1G259000, Sevir.9G404500, Sevir.5G401000, Sevir.1G156200, Sevir.5G064000, Sevir.3G265600,
Sevir.6G026300, Sevir.5G130000, Sevir.5G427100, Sevir.3G392300, Sevir.3G105400, Sevir.3G237700, Sevir.4G237800, Sevir.2G380300, Sevir.3G091700, Sevir.3G418000, Sevir.9G433100, Sevir.2G144700, Sevir.9G006900, Sevir.2G033300, Sevir.9G145500, Sevir.9G048600, Sevir.3G082600, Sevir.5G422400, Sevir.5G122800, Sevir.6G024300, Sevir.9G496900, Sevir.9G129700, Sevir.8G030400, Sevir.1G296300, Sevir.9G160600,
Sevir.3G181600, Sevir.2G267700, Sevir.6G057500, Sevir.9G050000, Sevir.9G436400, Sevir.2G377700, Sevir.2G193000, Sevir.9G543000, Sevir.9G553000, Sevir.9G439900, Sevir.5G379100, Sevir.1G032100, Sevir.2G091100, Sevir.7G226700, Sevir.3G383100, Sevir.9G563800, Sevir.2G318700, Sevir.9G059000, Sevir.1G376800, Sevir.4G207100, Sevir.1G369800, Sevir.5G114300, Sevir.9G566600, Sevir.3G242900, Sevir.1G320100,
Sevir.1G038700, Sevir.1G097000, Sevir.9G008000, Sevir.3G388200, Sevir.2G328100, Sevir.5G045700, Sevir.9G030900, Sevir.3G245100, Sevir.5G219300, Sevir.1G309300, Sevir.9G370500, Sevir.9G413000, Sevir.5G043300, Sevir.1G268200, Sevir.2G064200, Sevir.2G079000, Sevir.5G473500, Sevir.8G173600, Sevir.1G219400, Sevir.6G180900, Sevir.6G060400, Sevir.6G026100, Sevir.7G218100, Sevir.2G024200, Sevir.5G376800,
Sevir.4G007000, Sevir.1G209000, Sevir.3G155900, Sevir.7G094000, Sevir.8G132700, Sevir.6G060500, Sevir.1G367800, Sevir.9G199300, Sevir.1G355300, Sevir.7G293800, Sevir.7G256400, Sevir.9G396200, Sevir.4G056000, Sevir.2G093100, Sevir.9G214200, Sevir.1G320600, Sevir.1G218600, Sevir.9G068100, Sevir.7G245600, Sevir.2G113700, Sevir.5G102600, Sevir.8G230900, Sevir.2G438100, Sevir.6G081400, Sevir.9G285700,
Sevir.9G489100, Sevir.9G191800, Sevir.2G343000, Sevir.7G339700, Sevir.5G024300, Sevir.9G431900, Sevir.7G265600, Sevir.4G118000, Sevir.9G407800, Sevir.5G331500, Sevir.3G215800, Sevir.9G104000, Sevir.9G350100, Sevir.9G428200, Sevir.1G302900, Sevir.6G204300, Sevir.2G437600, Sevir.1G316800, Sevir.5G343900, Sevir.5G374100, Sevir.3G422200, Sevir.5G218400, Sevir.8G097600, Sevir.9G555800, Sevir.9G014400,
Sevir.5G034100, Sevir.9G087100, Sevir.4G172100, Sevir.2G015200, Sevir.5G399300, Sevir.7G015500, Sevir.9G388000, Sevir.3G400100, Sevir.4G156600, Sevir.5G419700, Sevir.4G020100, Sevir.9G108600, Sevir.1G379300, Sevir.5G146700, Sevir.3G156600, Sevir.6G254600, Sevir.3G093900, Sevir.7G085500, Sevir.5G134900, Sevir.7G085700, Sevir.1G382100, Sevir.2G040700, Sevir.6G230200, Sevir.1G060600, Sevir.5G049700,
Sevir.2G139600, Sevir.2G318500, Sevir.1G369600, Sevir.2G453700, Sevir.9G547200
